# Phytohormone action > gibberellin > perception and signal transduction

Organism: Digitaria exilis
Source: MapMan bin assignment (PLAZA 5.0)

Phytohormone action > gibberellin > perception and signal transduction > signal transducer (DELLA) (3):
- Dexi5A01G0021720
- Dexi9A01G0011770
- Dexi9B01G0016520

Phytohormone action > gibberellin > perception and signal transduction > substrate adaptor of SCF ubiquitin ligase (SLY) (3):
- Dexi1A01G0018390
- Dexi1B01G0017220
- Dexi9A01G0044310

Identifier: 11.6.2
Parent bin: Phytohormone action > gibberellin
Child terms with annotated genes: Phytohormone action > gibberellin > perception and signal transduction > signal transducer (DELLA) (3); Phytohormone action > gibberellin > perception and signal transduction > substrate adaptor of SCF ubiquitin ligase (SLY) (3)
